Organism: Zoysia japonica

Inferred computationally, by protein orthology, from the curated rice pathway; names of forms and residue numbers follow that pathway's proteins.

Steps:

(1) 2'-hydroxypseudobaptigenin+NADPH->(-)-sophorol+NADP+
Inputs: 2'-hydroxypseudobaptigenin + NADPH
Outputs: (-)-sophorol + NADP+
Takes place in: cytosol
Enzyme or catalyst: Homologues of isoflavone reductase homolog IRL (LOC_OS01G01650.1), 2'-hydroxyisoflavone reductase activity (EC 1.3.1.45)
Where:
  Homologues of isoflavone reductase homolog IRL (LOC_OS01G01650.1) = any of Zjn_sc00010.1.g03710.1.sm.mkhc, Zjn_sc00048.1.g00750.1.sm.mkhc

Members (2): Zjn_sc00010.1.g03710.1.sm.mkhc, Zjn_sc00048.1.g00750.1.sm.mkhc

Pathway: Maackiain biosynthesis
Plant Reactome R-ZJA-1119395

Parent pathway: Secondary metabolism